# Ascorbate and aldarate metabolism - Nocardiopsis changdeensis
KEGG pathway ncg00053
Organism: Nocardiopsis changdeensis (Prokaryotes > Bacteria > Actinomycetota > Nocardiopsis)
Derived from the reference map by orthology, which does not show that the pathway is active here.
Only part of this genome's gene assignments is listed here.
Class: Metabolism > Carbohydrate metabolism

Reactions
UDP-glucose => UDP-glucuronate. UDP-glucose + H2O + 2 NAD+ <=> UDP-glucuronate + 2 NADH + 2 H+ (R00286, EC 1.1.1.22). Catalysed by UDPglucose 6-dehydrogenase: KGD84_05105.
L-Ribulose 5-phosphate <=> D-Xylulose 5-phosphate (R05850, EC 5.1.3.4). Catalysed by L-ribulose-5-phosphate 4-epimerase: KGD84_21870.
D-Glucuronolactone <=> D-Glucarate. D-Glucuronolactone + NAD+ + 2 H2O <=> D-Glucarate + NADH + H+ (R02957, EC 1.2.1.3). Catalysed by aldehyde dehydrogenase (NAD+): KGD84_07865, KGD84_08940, KGD84_13225, KGD84_14650.
D-Glucarate <=> 5-Dehydro-4-deoxy-D-glucarate. D-Glucarate <=> 5-Dehydro-4-deoxy-D-glucarate + H2O (R02752, EC 4.2.1.40). Catalysed by glucarate dehydratase: gudD (KGD84_19400).
5-Dehydro-4-deoxy-D-glucarate <=> 2,5-Dioxopentanoate. 5-Dehydro-4-deoxy-D-glucarate <=> 2,5-Dioxopentanoate + H2O + CO2 (R02279, EC 4.2.1.41). Catalysed by 5-dehydro-4-deoxyglucarate dehydratase: KGD84_16095, kdgD (KGD84_19390).
2,5-Dioxopentanoate <=> 2-Oxoglutarate. 2,5-Dioxopentanoate + NADP+ + H2O <=> 2-Oxoglutarate + NADPH + H+ (R00264, EC 1.2.1.26, 1.2.1.3). Catalysed by aldehyde dehydrogenase (NAD+): KGD84_07865, KGD84_08940, KGD84_13225, KGD84_14650; 2,5-dioxopentanoate dehydrogenase: KGD84_19395.
D-Glucarate <=> 2-Dehydro-3-deoxy-D-glucarate. D-Glucarate <=> 2-Dehydro-3-deoxy-D-glucarate + H2O (R08056, EC 4.2.1.40). Catalysed by glucarate dehydratase: gudD.
D-Galactarate <=> 5-Dehydro-4-deoxy-D-glucarate. D-Galactarate <=> 5-Dehydro-4-deoxy-D-glucarate + H2O (R05608, EC 4.2.1.42). Catalysed by L-talarate/galactarate dehydratase: KGD84_19405.
